Pathway: Pyrimidine metabolism - Kingella potus
KEGG pathway kpot00240
Organism: Kingella potus (Prokaryotes > Bacteria > Betaproteobacteria > Kingella)
Derived from the reference map by orthology, which does not show that the pathway is active here.
Class: Metabolism > Nucleotide metabolism

Pyrimidine deoxyribonucleotide biosynthesis, UDP => dTTP (module M00938, partly present)
1) UDP => dUDP. Reaction R02018. No gene is listed for this step.
2) dUDP <=> dUTP. ATP + dUDP <=> ADP + dUTP (R02331, EC 2.7.4.6). Catalysed by nucleoside-diphosphate kinase: ndk (LVJ84_09205).
3) dUTP => dUMP. dUTP + H2O <=> dUMP + Diphosphate (R02100, EC 3.6.1.23). Catalysed by dUTP diphosphatase: dut (LVJ84_04140).
4) dUMP => dTMP. Reaction R02101 or R06613. No gene is listed for this step.
5) dTMP => dTDP. ATP + dTMP <=> ADP + dTDP (R02094, EC 2.7.4.9). Catalysed by dTMP kinase: tmk (LVJ84_08435).
6) dTDP <=> dTTP. ATP + dTDP <=> ADP + dTTP (R02093, EC 2.7.4.6). Catalysed by nucleoside-diphosphate kinase: ndk.

Further reactions
- L-Glutamine => Carbamoyl phosphate. 2 ATP + L-Glutamine + HCO3- + H2O <=> 2 ADP + Orthophosphate + L-Glutamate + Carbamoyl phosphate (R00575, EC 6.3.5.5). Catalysed by carbamoyl-phosphate synthase small subunit: carA (LVJ84_01005).
- Carbamoyl phosphate => N-Carbamoyl-L-aspartate. Carbamoyl phosphate + L-Aspartate <=> Orthophosphate + N-Carbamoyl-L-aspartate (R01397, EC 2.1.3.2). Catalysed by aspartate carbamoyltransferase catalytic subunit: pyrB (LVJ84_13305).
- N-Carbamoyl-L-aspartate <=> (S)-Dihydroorotate. (S)-Dihydroorotate + H2O <=> N-Carbamoyl-L-aspartate (R01993, EC 3.5.2.3). Catalysed by dihydroorotase: pyrC (LVJ84_10260).
- (S)-Dihydroorotate <=> Orotate. (S)-Dihydroorotate + Quinone <=> Orotate + Hydroquinone (R01868, EC 1.3.5.2). Catalysed by dihydroorotate dehydrogenase: LVJ84_00360.
- Orotidine 5'-phosphate => UMP. Orotidine 5'-phosphate <=> UMP + CO2 (R00965, EC 4.1.1.23). Catalysed by orotidine-5'-phosphate decarboxylase: pyrF (LVJ84_04580).
- 3-Oxopropanoate => 3-Hydroxypropanoate. 3-Hydroxypropanoate + NADP+ <=> 3-Oxopropanoate + NADPH + H+ (R09289, EC 1.1.1.-). Catalysed by 3-hydroxy acid dehydrogenase / malonic semialdehyde reductase: LVJ84_04285.
- UDP <=> UTP. ATP + UDP <=> ADP + UTP (R00156, EC 2.7.4.6). Catalysed by nucleoside-diphosphate kinase: ndk.
- CTP <=> CDP. ATP + CDP <=> ADP + CTP (R00570, EC 2.7.4.6). Catalysed by nucleoside-diphosphate kinase: ndk.
- Uracil => UMP. UMP + Diphosphate <=> Uracil + 5-Phospho-alpha-D-ribose 1-diphosphate (R00966, EC 2.4.2.9). Catalysed by uracil phosphoribosyltransferase: upp (LVJ84_10385).
- UMP => Uridine. UMP + H2O <=> Uridine + Orthophosphate (R00963, EC 3.1.3.5). Catalysed by 5'/3'-nucleotidase: surE (LVJ84_02250).
- dUMP => dUDP. ATP + dUMP <=> ADP + dUDP (R02098, EC 2.7.4.9). Catalysed by dTMP kinase: tmk.
- dUMP => Deoxyuridine. dUMP + H2O <=> Deoxyuridine + Orthophosphate (R02102, EC 3.1.3.5). Catalysed by 5'/3'-nucleotidase: surE.
- dTMP => Thymidine. dTMP + H2O <=> Thymidine + Orthophosphate (R01569, EC 3.1.3.5). Catalysed by 5'/3'-nucleotidase: surE.
- dTTP => dTMP. dTTP + H2O <=> dTMP + Diphosphate (R11323, EC 3.6.1.-). Catalysed by nucleoside triphosphate pyrophosphatase: LVJ84_03340.
- UTP => UMP. UTP + H2O <=> UMP + Diphosphate (R00662, EC 3.6.1.-). Catalysed by nucleoside triphosphate pyrophosphatase: LVJ84_03340.
- UTP => dUTP. UTP + Formate <=> dUTP + CO2 + H2O (R11635, EC 1.1.98.6). Catalysed by ribonucleoside-triphosphate reductase (formate): nrdD (LVJ84_02925).
- CTP => CMP. CTP + H2O <=> CMP + Diphosphate (R00515, EC 3.6.1.-). Catalysed by nucleoside triphosphate pyrophosphatase: LVJ84_03340.
- CMP => Cytidine. CMP + H2O <=> Cytidine + Orthophosphate (R00511, EC 3.1.3.5). Catalysed by 5'/3'-nucleotidase: surE.
- CMP <=> CDP. ATP + CMP <=> ADP + CDP (R00512, EC 2.7.4.25). Catalysed by CMP/dCMP kinase: cmk (LVJ84_09225).
- dCDP <=> dCTP. ATP + dCDP <=> ADP + dCTP (R02326, EC 2.7.4.6). Catalysed by nucleoside-diphosphate kinase: ndk.
- dCMP => Deoxycytidine. dCMP + H2O <=> Deoxycytidine + Orthophosphate (R01664, EC 3.1.3.5). Catalysed by 5'/3'-nucleotidase: surE.
- dCMP <=> dCDP. ATP + dCMP <=> ADP + dCDP (R01665, EC 2.7.4.25). Catalysed by CMP/dCMP kinase: cmk.
- 2'-Deoxy-5-hydroxymethylcytidine-5'-diphosphate => 2'-Deoxy-5-hydroxymethylcytidine-5'-triphosphate. 2'-Deoxy-5-hydroxymethylcytidine-5'-diphosphate + ATP <=> 2'-Deoxy-5-hydroxymethylcytidine-5'-triphosphate + ADP (R00139, EC 2.7.4.6). Catalysed by nucleoside-diphosphate kinase: ndk.
- dCTP => dUTP. dCTP + H2O <=> dUTP + Ammonia (R02325, EC 3.5.4.13). Catalysed by dCTP deaminase: dcd (LVJ84_08235).
- CTP => dCTP. CTP + Formate <=> dCTP + CO2 + H2O (R11636, EC 1.1.98.6). Catalysed by ribonucleoside-triphosphate reductase (formate): nrdD.
- 3'-UMP => Uridine. 3'-UMP + H2O <=> Uridine + Orthophosphate (R01877, EC 3.1.3.6). Catalysed by 5'/3'-nucleotidase: surE.
- 3'-CMP => Cytidine. 3'-CMP + H2O <=> Cytidine + Orthophosphate (R02370, EC 3.1.3.6). Catalysed by 5'/3'-nucleotidase: surE.
